A KEGG organism pathway
Organism: Pseudomonas fortuita (Prokaryotes > Bacteria > other Gammaproteobacteria > Pseudomonas)
Genes are placed on KEGG's reference pathway by orthology. The organism may not use every step.

[Reaction sequence 1]
(1) L-Tyrosine <=> 3-(4-Hydroxyphenyl)pyruvate. L-Tyrosine + 2-Oxoglutarate <=> 3-(4-Hydroxyphenyl)pyruvate + L-Glutamate (R00734, EC 2.6.1.1, 2.6.1.57, 2.6.1.9). Catalysed by aspartate aminotransferase: OZ911_17190; histidinol-phosphate aminotransferase: hisC (OZ911_04770), OZ911_20120; aromatic-amino-acid transaminase: OZ911_07325, OZ911_16125.
(2) 3-(4-Hydroxyphenyl)pyruvate => Homogentisate. 3-(4-Hydroxyphenyl)pyruvate + Oxygen <=> Homogentisate + CO2 (R02521, EC 1.13.11.27). Catalysed by 4-hydroxyphenylpyruvate dioxygenase: hppD (OZ911_13485).
(3) Homogentisate => 4-Maleylacetoacetate. Homogentisate + Oxygen <=> 4-Maleylacetoacetate (R02519, EC 1.13.11.5). Catalysed by homogentisate 1,2-dioxygenase: hmgA (OZ911_24220).
(4) 4-Maleylacetoacetate <=> 4-Fumarylacetoacetate (R03181, EC 5.2.1.2). Catalysed by maleylacetoacetate isomerase: maiA (OZ911_24210).
(5) 4-Fumarylacetoacetate => Acetoacetate + Fumarate. Acetoacetate + Fumarate <=> 4-Fumarylacetoacetate + H2O (R01364, EC 3.7.1.2). Catalysed by fumarylacetoacetase: fahA (OZ911_24215).

[Further reactions]
  5-Carboxymethyl-2-hydroxymuconate <=> 5-Carboxy-2-oxohept-3-enedioate (R04379, EC 5.3.3.10). Catalysed by 5-carboxymethyl-2-hydroxymuconate isomerase: OZ911_18955.
  3,4-Dihydroxy-L-phenylalanine => Dopamine. 3,4-Dihydroxy-L-phenylalanine <=> Dopamine + CO2 (R02080, EC 4.1.1.28). Catalysed by aromatic-L-amino-acid/L-tryptophan decarboxylase: OZ911_10430.
  3,4-Dihydroxyphenylacetaldehyde => 3,4-Dihydroxyphenylacetate. 3,4-Dihydroxyphenylacetaldehyde + NAD+ + H2O <=> 3,4-Dihydroxyphenylacetate + NADH + H+ (R03300, EC 1.2.1.39). Catalysed by phenylacetaldehyde dehydrogenase: OZ911_11400, OZ911_15440.
  L-Tyrosine => Tyramine. L-Tyrosine <=> Tyramine + CO2 (R00736, EC 4.1.1.28). Catalysed by aromatic-L-amino-acid/L-tryptophan decarboxylase: OZ911_10430.
  Tyramine => 4-Hydroxyphenylacetaldehyde. Tyramine + H2O + Oxygen <=> 4-Hydroxyphenylacetaldehyde + Ammonia + Hydrogen peroxide (R02382, EC 1.4.3.4). Catalysed by monoamine oxidase: OZ911_17745, OZ911_26570.
  4-Hydroxyphenylacetaldehyde <=> 4-Hydroxyphenylacetate. 4-Hydroxyphenylacetaldehyde + NAD+ + H2O <=> 4-Hydroxyphenylacetate + NADH + H+ (R02695, EC 1.2.1.39). Catalysed by phenylacetaldehyde dehydrogenase: OZ911_11400, OZ911_15440.
  2,4-Dihydroxyhept-2-enedioate => Succinate semialdehyde. Succinate semialdehyde + Pyruvate <=> 2,4-Dihydroxyhept-2-enedioate (R01647, EC 4.1.2.52). Catalysed by 4-hydroxy-2-oxoheptanedioate aldolase: OZ911_18510.
  Succinate semialdehyde => Succinate. Succinate semialdehyde + NAD+ + H2O <=> Succinate + NADH + H+ (R00713, EC 1.2.1.16). Catalysed by succinate-semialdehyde dehydrogenase / glutarate-semialdehyde dehydrogenase: gabD (OZ911_01155), OZ911_16645, OZ911_17170.
  Succinate semialdehyde => Succinate. Succinate semialdehyde + NADP+ + H2O <=> Succinate + NADPH + H+ (R00714, EC 1.2.1.16, 1.2.1.79). Catalysed by succinate-semialdehyde dehydrogenase / glutarate-semialdehyde dehydrogenase: gabD, OZ911_16645, OZ911_17170.
  Dopamine => 3,4-Dihydroxyphenylacetaldehyde. Dopamine + H2O + Oxygen <=> 3,4-Dihydroxyphenylacetaldehyde + Ammonia + Hydrogen peroxide (R04300, EC 1.4.3.4). Catalysed by monoamine oxidase: OZ911_17745, OZ911_26570.
  3-Methoxytyramine => 3-Methoxy-4-hydroxyphenylacetaldehyde. 3-Methoxytyramine + H2O + Oxygen <=> 3-Methoxy-4-hydroxyphenylacetaldehyde + Hydrogen peroxide + Ammonia (R04890, EC 1.4.3.4). Catalysed by monoamine oxidase: OZ911_17745, OZ911_26570.
  L-Noradrenaline => 3,4-Dihydroxymandelaldehyde. L-Noradrenaline + H2O + Oxygen <=> 3,4-Dihydroxymandelaldehyde + Ammonia + Hydrogen peroxide (R02532, EC 1.4.3.4). Catalysed by monoamine oxidase: OZ911_17745, OZ911_26570.
  L-Normetanephrine => 3-Methoxy-4-hydroxyphenylglycolaldehyde. L-Normetanephrine + H2O + Oxygen <=> 3-Methoxy-4-hydroxyphenylglycolaldehyde + Ammonia + Hydrogen peroxide (R04893, EC 1.4.3.4). Catalysed by monoamine oxidase: OZ911_17745, OZ911_26570.
  L-Adrenaline => 3,4-Dihydroxymandelaldehyde. L-Adrenaline + H2O + Oxygen <=> 3,4-Dihydroxymandelaldehyde + Methylamine + Hydrogen peroxide (R02919, EC 1.4.3.4). Catalysed by monoamine oxidase: OZ911_17745, OZ911_26570.
  L-Metanephrine => 3-Methoxy-4-hydroxyphenylglycolaldehyde. L-Metanephrine + H2O + Oxygen <=> 3-Methoxy-4-hydroxyphenylglycolaldehyde + Hydrogen peroxide + Methylamine (R04894, EC 1.4.3.4). Catalysed by monoamine oxidase: OZ911_17745, OZ911_26570.
  3,4-Dihydroxyphenylethyleneglycol <=> 3,4-Dihydroxymandelaldehyde. 3,4-Dihydroxyphenylethyleneglycol + NAD+ <=> 3,4-Dihydroxymandelaldehyde + NADH + H+ (R04880, EC 1.1.1.1). Catalysed by S-(hydroxymethyl)glutathione dehydrogenase / alcohol dehydrogenase: OZ911_05710; alcohol dehydrogenase, propanol-preferring: adhP (OZ911_18740).

[Other genes on the map]
  OZ911_11895: NAD-dependent succinate-semialdehyde dehydrogenase [K28635; EC 1.2.1.97]

Name of this pathway: Tyrosine metabolism - Pseudomonas fortuita
KEGG pathway pfou00350
Class: Metabolism > Amino acid metabolism

[Modules complete in this genome]
  Tyrosine degradation, tyrosine => homogentisate (M00044)
